EMBL GEMs Thermus caliditerrae YIM 77777: Folate Metabolism
Organism: Thermus caliditerrae YIM 77777
8 reactions and 6 genes.
The model file names no subsystems; reactions are grouped by the subsystem or pathway that their identifiers have in BiGG, VMH, KEGG or MetaCyc, so a group may be only a fragment of its pathway.

1. Alkaline phosphatase  Dihydroneopterin, EC 3.1.3.1
   2-Amino-4-hydroxy-6-(erythro-1,2,3-trihydroxypropyl)dihydropteridine triphosphate + 3 H2O => Dihydroneopterin + 2 H+ + 3 Phosphate  (cytosol)
   Genes: WP_038045195.1

2. Glycolaldehyde dehydrogenase, EC 1.2.1.21
   Glycolaldehyde + H2O + Nicotinamide adenine dinucleotide => Glycolate + 2 H+ + Nicotinamide adenine dinucleotide - reduced  (cytosol)

3. Methylenetetrahydrofolate dehydrogenase (NADP), EC 1.5.1.5
   5,10-Methylenetetrahydrofolate + Nicotinamide adenine dinucleotide phosphate <=> 5,10-Methenyltetrahydrofolate + Nicotinamide adenine dinucleotide phosphate - reduced  (cytosol)
   Genes: WP_038046248.1

4. Methenyltetrahydrofolate cyclohydrolase, EC 3.5.4.9
   H2O + 5,10-Methenyltetrahydrofolate <=> 10-Formyltetrahydrofolate + H+  (cytosol)
   Genes: WP_038046248.1 or WP_038048988.1

5. Formyltetrahydrofolate deformylase, EC 3.5.1.10
   10-Formyltetrahydrofolate + H2O => Formate + H+ + 5,6,7,8-Tetrahydrofolate  (cytosol)
   Genes: WP_038047603.1

6. Formate-tetrahydrofolate ligase, EC 6.3.4.3
   ATP + Formate + 5,6,7,8-Tetrahydrofolate => 10-Formyltetrahydrofolate + ADP + Phosphate  (cytosol)
   Genes: WP_038046248.1 or WP_038048988.1

7. Methylenetetrahydrofolate dehydrogenase  NAD, EC 1.5.1.15
   5,10-Methylenetetrahydrofolate + Nicotinamide adenine dinucleotide => 5,10-Methenyltetrahydrofolate + Nicotinamide adenine dinucleotide - reduced  (cytosol)
   Genes: WP_038045273.1

8. 5 10 methylenetetrahydrofolatereductase  NADPH, EC 1.5.1.20
   2 H+ + 5,10-Methylenetetrahydrofolate + Nicotinamide adenine dinucleotide phosphate - reduced => 5-Methyltetrahydrofolate + Nicotinamide adenine dinucleotide phosphate  (cytosol)
   Genes: WP_038048818.1